L-cysteine biosynthesis in Paracoccus tegillarcae

Class: Amino-acid biosynthesis. Proteins placed by automatic annotation (unreviewed entries).

Sub-pathway: L-cysteine from L-serine
Step 1 of 2: serine O-acetyltransferase (EC 2.3.1.30). Genes: cysE (CUV01_12885, A0A2K9EGS1)
  L-serine + acetyl-CoA = O-acetyl-L-serine + CoA [RHEA:24560]
